2021364.4 (emmamglass/Gardnerella_Pangenome): Valine, leucine and isoleucine biosynthesis
Organism: Bifidobacteriaceae bacterium N170
3 reactions and 3 genes.
The model file names no subsystems; reactions are grouped by the subsystem or pathway that their identifiers have in BiGG, VMH, KEGG or MetaCyc, so a group may be only a fragment of its pathway.
Identifiers like gvg:HMPREF0421_20798 are KEGG genes, often of other species, which seem to stand in for this genome's matching genes.

reaction | equation | compartment | EC | gene rule | PMID
rxn29946_c: Valine--Pyruvate Aminotransferase | L-Valine + Pyruvate <=> 3-Methyl-2-oxobutanoate + L-Alanine | cytosol | 2.6.1.66 | gvg:HMPREF0421_20798 or gvg:HMPREF0421_20226 | -
rxn27667_c: Acetolactate Synthase | Pyruvate + H+ + 2-Oxobutyrate <=> CO2 + 2-Aceto-2-hydroxybutanoate | cytosol | 2.2.1.6 | gvh:HMPREF9231_0674 | -
rxn30334_c: (S)-2-acetolactate pyruvate-lyase (carboxylating) | 2 Pyruvate + H+ => CO2 + (2S)-2-hydroxy-2-methyl-3-oxobutanoate | cytosol | 2.2.1.6, 4.1.3.18 | gvh:HMPREF9231_0674 | -